Organism: Glutamicibacter uratoxydans. Proteins placed by automatic annotation (unreviewed entries).

Sub-pathway: D-glyceraldehyde 3-phosphate and acetaldehyde from 2-deoxy-alpha-D-ribose 1-phosphate
Step 2 of 2: deoxyribose-phosphate aldolase (EC 4.1.2.4). Genes: deoC (AUR04nite_22610, A0A4Y4DN35)
  2-deoxy-D-ribose 5-phosphate = D-glyceraldehyde 3-phosphate + acetaldehyde [RHEA:12821]

Pathway: 2-deoxy-D-ribose 1-phosphate degradation (carbohydrate degradation) in Glutamicibacter uratoxydans.
